Fructose and mannose metabolism in Rouxiella chamberiensis 130333
Subsystem of EMBL GEMs Rouxiella chamberiensis 130333, a genome-scale metabolic model of Rouxiella chamberiensis 130333. It holds 3 reactions and 3 genes.
The model file names no subsystems; reactions are grouped by the subsystem or pathway that their identifiers have in BiGG, VMH, KEGG or MetaCyc, so a group may be only a fragment of its pathway.

- D-Fructose 1-phosphate ⇌ Dihydroxyacetone phosphate + D-Glyceraldehyde in the cytosol. D Fructose 1 phosphate D glyceraldehyde 3 phosphate lyase (EC 4.1.2.13), encoded by WP_045047102.1.
- H+ [extracellular space] + L-Rhamnose [extracellular space] → H+ [cytosol] + L-Rhamnose [cytosol]. L-rhamnose transport via proton symport, encoded by WP_045048693.1.
- Nicotinamide adenine dinucleotide + D-Sorbitol → D-Fructose + H+ + Nicotinamide adenine dinucleotide - reduced in the cytosol. D sorbitol dehydrogenase  D fructose producing (EC 1.1.1.15), encoded by WP_045047392.1.